succinic semialdehyde dehydrogenase deficiency pathway
Mus musculus, Rat Genome Database Pathway Ontology annotations

A rare autosomal recessive condition resulting from mutations in the enzyme involved in the metabolism of the neurotransmitter 4-aminobutyric acid (GABA).

Identifier: PW:0001649
Synonyms: 4-hydroxybutyric aciduria pathway; gamma-hydroxybutyric aciduria pathway; SSADH pathway
Parent terms: is a inborn error of amino acid metabolism pathway
Evidence codes: ISO sequence orthology

Genes annotated directly: ISO from SMPDB (23):
- Abat (4-aminobutyrate aminotransferase)
- Aldh4a1 (aldehyde dehydrogenase 4 family, member A1)
- Aldh5a1 (aldhehyde dehydrogenase family 5, subfamily A1)
- Cad (carbamoyl-phosphate synthetase 2, aspartate transcarbamylase, and dihydroorotase)
- Cps1 (carbamoyl-phosphate synthetase 1)
- Ears2 (glutamyl-tRNA synthetase 2, mitochondrial)
- Gad1 (glutamate decarboxylase 1)
- Gclc (glutamate-cysteine ligase, catalytic subunit)
- Gclm (glutamate-cysteine ligase, modifier subunit)
- Gfpt1 (glutamine fructose-6-phosphate transaminase 1)
- Gls2 (glutaminase 2 (liver, mitochondrial))
- Glud1 (glutamate dehydrogenase 1)
- Glul (glutamate-ammonia ligase)
- Gmps (guanine monophosphate synthetase)
- Gnpnat1 (glucosamine-phosphate N-acetyltransferase 1)
- Got2 (glutamatic-oxaloacetic transaminase 2, mitochondrial)
- Gpt (glutamic pyruvic transaminase, soluble)
- Gsr (glutathione reductase)
- Gss (glutathione synthetase)
- Nadsyn1 (NAD synthetase 1)
- Nagk (N-acetylglucosamine kinase)
- Ppat (phosphoribosyl pyrophosphate amidotransferase)
- Qars1 (glutaminyl-tRNA synthetase 1)
